Pathway: Aminobenzoate degradation - Turicibacter sanguinis
KEGG pathway tsg00627
Organism: Turicibacter sanguinis (Prokaryotes > Bacteria > other Bacillota > Turicibacter)
The steps and any description are KEGG's general ones. This genome's genes are matched to them by orthology.
Class: Metabolism > Xenobiotics biodegradation and metabolism

## Reactions
Phenol => 4-Hydroxybenzoate. 4-Hydroxybenzoate <=> Phenol + CO2 (R01238, EC 4.1.1.61). Catalysed by flavin prenyltransferase: HLK68_03590.
Gallate => 1,2,3-Trihydroxybenzene. Gallate <=> 1,2,3-Trihydroxybenzene + CO2 (R03247, EC 4.1.1.59). Catalysed by gallate decarboxylase subunit C: HLK68_07220; gallate decarboxylase subunit D: HLK68_03570.
